Lacto-N-neotetraose biosynthesis in Paenacidovorax caeni

Class: Glycan metabolism. Proteins placed by automatic annotation (unreviewed entries).

Other members. Genes: SAMN04489707_101760 (A0A1I7IM64)
